Riboflavin biosynthesis in Thioclava atlantica

Class: Cofactor biosynthesis. Proteins placed by automatic annotation (unreviewed entries).

Sub-pathway: 2-hydroxy-3-oxobutyl phosphate from D-ribulose 5-phosphate
Step 1 of 1: 3,4-dihydroxy-2-butanone-4-phosphate synthase (EC 4.1.99.12). Genes: ribB (DW2_16606, A0A085TSE1)
  D-ribulose 5-phosphate = (2S)-2-hydroxy-3-oxobutyl phosphate + formate + H(+) [RHEA:18457]

Sub-pathway: 5-amino-6-(D-ribitylamino)uracil from GTP
Step 1 of 4: GTP cyclohydrolase II (EC 3.5.4.25). Genes: ribA (DW2_15055, A0A085TTK2)
  GTP + 4 H2O = 2,5-diamino-6-hydroxy-4-(5-phosphoribosylamino)-pyrimidine + formate + 2 phosphate + 3 H(+) [RHEA:23704]
Step 2 of 4: diaminohydroxyphosphoribosylaminopyrimidine deaminase (EC 3.5.4.26); 5-amino-6-(5-phosphoribosylamino)uracil reductase (EC 1.1.1.193). Genes: DW2_16631 (A0A085TSE6)
  2,5-diamino-6-hydroxy-4-(5-phosphoribosylamino)-pyrimidine + H2O + H(+) = 5-amino-6-(5-phospho-D-ribosylamino)uracil + NH4(+) [RHEA:21868]
  5-amino-6-(5-phospho-D-ribitylamino)uracil + NADP(+) = 5-amino-6-(5-phospho-D-ribosylamino)uracil + NADPH + H(+) [RHEA:17845]

Sub-pathway: riboflavin from 2-hydroxy-3-oxobutyl phosphate and 5-amino-6-(D-ribitylamino)uracil
Step 1 of 2: 6,7-dimethyl-8-ribityllumazine synthase (EC 2.5.1.78). Genes: ribH (DW2_16601, A0A085TSE0)
  (2S)-2-hydroxy-3-oxobutyl phosphate + 5-amino-6-(D-ribitylamino)uracil = 6,7-dimethyl-8-(1-D-ribityl)lumazine + phosphate + 2 H2O + H(+) [RHEA:26152]
